Organism: Brassica oleracea
Source: MapMan bin assignment (PLAZA 5.0)

Genes assigned to this bin (1):
- BolC3t17997H

MapMan bin: Cell cycle organisation > DNA replication > preinitiation > MCM replicative DNA helicase complex > component MCM4
Identifier: 13.2.1.2.3
Parent bin: Cell cycle organisation > DNA replication > preinitiation > MCM replicative DNA helicase complex
